Protein biosynthesis > ribosome biogenesis > large ribosomal subunit (LSU) > LSU processome > 60S ribosomal subunit cytoplasmic maturation > ribosome assembly factor (eIF6)
Marchantia polymorpha, MapMan bin assignment (MapMan store resource 538)

Identifier: 17.1.2.2.3.8
Parent bin: Protein biosynthesis > ribosome biogenesis > large ribosomal subunit (LSU) > LSU processome > 60S ribosomal subunit cytoplasmic maturation

Genes assigned to this bin (1):
- mapoly0001s0181
